Organism: Metamycoplasma auris 15026. Proteins placed by automatic annotation (unreviewed entries).

Member: phosphopentomutase (EC 5.4.2.7). Genes: deoB (MAU_0630, N9VD61)
  alpha-D-ribose 1-phosphate = D-ribose 5-phosphate [RHEA:18793]
  2-deoxy-alpha-D-ribose 1-phosphate = 2-deoxy-D-ribose 5-phosphate [RHEA:27658]

Pathway: 5-phospho-alpha-D-ribose 1-diphosphate biosynthesis (metabolic intermediate biosynthesis) in Metamycoplasma auris 15026.
